# Amino acid metabolism > biosynthesis > aspartate family

Organism: Micromonas commoda
Source: MapMan bin assignment (PLAZA 5.0)

Amino acid metabolism > biosynthesis > aspartate family > asparagine (3):
MCO01G357, MCO05G194, MCO07G176

Amino acid metabolism > biosynthesis > aspartate family > aspartate-derived amino acids (20):
MCO01G027 MCO01G644 MCO01G645 MCO01G646 MCO02G107 MCO03G265 MCO04G115 MCO07G354 MCO08G154 MCO10G197 MCO10G303 MCO10G385 MCO11G076 MCO11G261 MCO11G845 MCO14G156 MCO15G150 MCO15G557 MCO16G320 MCO16G413

Identifier: 4.1.2
Parent bin: Amino acid metabolism > biosynthesis
Child terms with annotated genes: Amino acid metabolism > biosynthesis > aspartate family > asparagine (3); Amino acid metabolism > biosynthesis > aspartate family > aspartate-derived amino acids (20)
